# Terpenoid backbone biosynthesis - Zobellella sp. DQSA1
KEGG pathway zob00900
Organism: Zobellella sp. DQSA1 (Prokaryotes > Bacteria > other Gammaproteobacteria > Zobellella)
Projected from a reference pathway through KEGG orthologs, so not all of it need apply to this organism.
Only part of this genome's gene assignments is listed here.
Class: Metabolism > Metabolism of terpenoids and polyketides

[C5 isoprenoid biosynthesis, non-mevalonate pathway (module M00096, partly present)]
1) D-Glyceraldehyde 3-phosphate + Pyruvate <=> 1-Deoxy-D-xylulose 5-phosphate. Pyruvate + D-Glyceraldehyde 3-phosphate <=> 1-Deoxy-D-xylulose 5-phosphate + CO2 (R05636, EC 2.2.1.7). Catalysed by 1-deoxy-D-xylulose-5-phosphate synthase: dxs (ACEVBK_14760).
2) 1-Deoxy-D-xylulose 5-phosphate => 2-C-Methyl-D-erythritol 4-phosphate. 2-C-Methyl-D-erythritol 4-phosphate + NADP+ <=> 1-Deoxy-D-xylulose 5-phosphate + NADPH + H+ (R05688, EC 1.1.1.267). Catalysed by 1-deoxy-D-xylulose-5-phosphate reductoisomerase: ispC (ACEVBK_13645).
3) 2-C-Methyl-D-erythritol 4-phosphate => 4-(Cytidine 5'-diphospho)-2-C-methyl-D-erythritol. Reaction R05633.
4) 4-(Cytidine 5'-diphospho)-2-C-methyl-D-erythritol => 2-Phospho-4-(cytidine 5'-diphospho)-2-C-methyl-D-erythritol. 4-(Cytidine 5'-diphospho)-2-C-methyl-D-erythritol + ATP <=> 2-Phospho-4-(cytidine 5'-diphospho)-2-C-methyl-D-erythritol + ADP (R05634, EC 2.7.1.148). Catalysed by 4-diphosphocytidyl-2-C-methyl-D-erythritol kinase: ispE (ACEVBK_14300).
5) 2-Phospho-4-(cytidine 5'-diphospho)-2-C-methyl-D-erythritol => 2-C-Methyl-D-erythritol 2,4-cyclodiphosphate. 2-Phospho-4-(cytidine 5'-diphospho)-2-C-methyl-D-erythritol <=> 2-C-Methyl-D-erythritol 2,4-cyclodiphosphate + CMP (R05637, EC 4.6.1.12). Catalysed by 2-C-methyl-D-erythritol 2,4-cyclodiphosphate synthase: ispF (ACEVBK_03690).
6) 2-C-Methyl-D-erythritol 2,4-cyclodiphosphate => 1-Hydroxy-2-methyl-2-butenyl 4-diphosphate. 2-C-Methyl-D-erythritol 2,4-cyclodiphosphate + 2 Reduced ferredoxin <=> 1-Hydroxy-2-methyl-2-butenyl 4-diphosphate + H2O + 2 Oxidized ferredoxin (R08689, EC 1.17.7.1). Catalysed by (E)-4-hydroxy-3-methylbut-2-enyl-diphosphate synthase: ispG (ACEVBK_13885). Alternatively: 1-Hydroxy-2-methyl-2-butenyl 4-diphosphate + H2O + Oxidized flavodoxin <=> 2-C-Methyl-D-erythritol 2,4-cyclodiphosphate + Reduced flavodoxin (R10859, EC 1.17.7.3). Catalysed by (E)-4-hydroxy-3-methylbut-2-enyl-diphosphate synthase: ispG.
7) 1-Hydroxy-2-methyl-2-butenyl 4-diphosphate => Isopentenyl diphosphate. Reaction R05884.
8) Isopentenyl diphosphate <=> Dimethylallyl diphosphate. Reaction R01123.

[C10-C20 isoprenoid biosynthesis, bacteria (module M00364, partly present)]
1) Dimethylallyl diphosphate + Isopentenyl diphosphate => Geranyl diphosphate. Dimethylallyl diphosphate + Isopentenyl diphosphate <=> Diphosphate + Geranyl diphosphate (R01658, EC 2.5.1.1). Catalysed by farnesyl diphosphate synthase: ispA (ACEVBK_14755).
2) Geranyl diphosphate + Isopentenyl diphosphate => trans,trans-Farnesyl diphosphate. Geranyl diphosphate + Isopentenyl diphosphate <=> Diphosphate + trans,trans-Farnesyl diphosphate (R02003, EC 2.5.1.10). Catalysed by farnesyl diphosphate synthase: ispA.
3) trans,trans-Farnesyl diphosphate + Isopentenyl diphosphate => Geranylgeranyl diphosphate. Reaction R02061.

[Further reactions]
- trans,trans-Farnesyl diphosphate => di-trans,poly-cis-Undecaprenyl diphosphate. trans,trans-Farnesyl diphosphate + 8 Isopentenyl diphosphate <=> di-trans,poly-cis-Undecaprenyl diphosphate + 8 Diphosphate (R06447, EC 2.5.1.31). Catalysed by undecaprenyl diphosphate synthase: uppS (ACEVBK_13655).
- trans,trans-Farnesyl diphosphate => all-trans-Octaprenyl diphosphate. trans,trans-Farnesyl diphosphate + 5 Isopentenyl diphosphate <=> all-trans-Octaprenyl diphosphate + 5 Diphosphate (R09248, EC 2.5.1.90). Catalysed by octaprenyl-diphosphate synthase: ispB (ACEVBK_15605).
